Organism: Medicago truncatula
Source: MapMan bin assignment (PLAZA 5.0)

Genes assigned to this bin (1):
- Medtr8g442750

MapMan bin: Lipid metabolism > lipid degradation > fatty acid degradation > auxiliary degradation activities > dienoyl-CoA reductase
Identifier: 5.7.3.5.3
Parent bin: Lipid metabolism > lipid degradation > fatty acid degradation > auxiliary degradation activities
